Selenocompound metabolism - Methyloprofundus sp. INp10_methR40d
KEGG pathway mein00450
Organism: Methyloprofundus sp. INp10_methR40d (Prokaryotes > Bacteria > other Gammaproteobacteria > Methyloprofundus)
The steps and any description are KEGG's general ones. This genome's genes are matched to them by orthology.
Class: Metabolism > Metabolism of other amino acids

## Reactions
* L-Selenocysteine => L-Alanine + Hydrogen selenide. L-Selenocysteine + Reduced acceptor <=> Hydrogen selenide + L-Alanine + Acceptor (R03599, EC 4.4.1.16). Catalysed by cysteine desulfurase / selenocysteine lyase: methR_P1390.
* Selenate => Adenylyl selenate. ATP + Selenate <=> Diphosphate + Adenylyl selenate (R04929, EC 2.7.7.4). Catalysed by sulfate adenylyltransferase subunit 1: methR_P2009; sulfate adenylyltransferase subunit 2: methR_P2008.
* Selenohomocysteine => L-Selenomethionine. Selenohomocysteine + 5-Methyltetrahydropteroyltri-L-glutamate <=> L-Selenomethionine + Tetrahydropteroyltri-L-glutamate (R09365, EC 2.1.1.13). Catalysed by 5-methyltetrahydrofolate--homocysteine methyltransferase: methR_P0039.
* L-Selenomethionine => Selenomethionyl-tRNA(Met). ATP + L-Selenomethionine + tRNA(Met) <=> AMP + Diphosphate + Selenomethionyl-tRNA(Met) (R04773, EC 6.1.1.10). Catalysed by methionyl-tRNA synthetase: methR_P2878.
* Selenite => Hydrogen selenide. Hydrogen selenide + 3 NADP+ + 3 H2O <=> Selenite + 3 NADPH + 5 H+ (R03596, EC 1.8.1.9). Catalysed by thioredoxin reductase (NADPH): methR_P1826.
* Methylselenic acid => Methaneselenol. 2 NADPH + 2 H+ + Methylselenic acid <=> 2 NADP+ + 2 H2O + Methaneselenol (R09372, EC 1.8.1.9). Catalysed by thioredoxin reductase (NADPH): methR_P1826.
